Pathway: Folate biosynthesis - Duncaniella dubosii
KEGG pathway ddb00790
Organism: Duncaniella dubosii (Prokaryotes > Bacteria > Bacteroidota > Duncaniella)
Projected from a reference pathway through KEGG orthologs, so not all of it need apply to this organism.
Class: Metabolism > Metabolism of cofactors and vitamins

Tetrahydrofolate biosynthesis, GTP => THF (module M00126, partly present)
(1) GTP => Formamidopyrimidine nucleoside triphosphate. GTP + H2O <=> Formamidopyrimidine nucleoside triphosphate (R00428, EC 3.5.4.16). Catalysed by GTP cyclohydrolase IA: folE (E7747_13170).
(2) Formamidopyrimidine nucleoside triphosphate => 2,5-Diaminopyrimidine nucleoside triphosphate. Formamidopyrimidine nucleoside triphosphate + H2O <=> 2,5-Diaminopyrimidine nucleoside triphosphate + Formate (R05046, EC 3.5.4.16). Catalysed by GTP cyclohydrolase IA: folE.
(3) 2,5-Diaminopyrimidine nucleoside triphosphate <=> 2,5-Diamino-6-(5'-triphosphoryl-3',4'-trihydroxy-2'-oxopentyl)-amino-4-oxopyrimidine (R05048, EC 3.5.4.16). Catalysed by GTP cyclohydrolase IA: folE.
(4) 2,5-Diamino-6-(5'-triphosphoryl-3',4'-trihydroxy-2'-oxopentyl)-amino-4-oxopyrimidine => 7,8-Dihydroneopterin 3'-triphosphate. 7,8-Dihydroneopterin 3'-triphosphate + H2O <=> 2,5-Diamino-6-(5'-triphosphoryl-3',4'-trihydroxy-2'-oxopentyl)-amino-4-oxopyrimidine (R04639, EC 3.5.4.16). Catalysed by GTP cyclohydrolase IA: folE.
(5) 7,8-Dihydroneopterin 3'-triphosphate => Dihydroneopterin phosphate. Reaction R04638. No gene is listed for this step.
(6) Dihydroneopterin phosphate => 7,8-Dihydroneopterin. Reaction R04621. No gene is listed for this step.
- Alternative to steps 5-6: 7,8-Dihydroneopterin 3'-triphosphate => 7,8-Dihydroneopterin. 7,8-Dihydroneopterin 3'-triphosphate + 3 H2O <=> 7,8-Dihydroneopterin + 3 Orthophosphate (R04620, EC 3.1.3.1). Catalysed by alkaline phosphatase: E7747_05400.
(7) 7,8-Dihydroneopterin => 6-(Hydroxymethyl)-7,8-dihydropterin. 7,8-Dihydroneopterin <=> Glycolaldehyde + 6-(Hydroxymethyl)-7,8-dihydropterin (R03504, EC 4.1.2.25). Catalysed by 7,8-dihydroneopterin aldolase/epimerase/oxygenase: folB (E7747_12660).
(8) 6-(Hydroxymethyl)-7,8-dihydropterin => 6-Hydroxymethyl-7,8-dihydropterin diphosphate. ATP + 6-(Hydroxymethyl)-7,8-dihydropterin <=> AMP + 6-Hydroxymethyl-7,8-dihydropterin diphosphate (R03503, EC 2.7.6.3). Catalysed by 2-amino-4-hydroxy-6-hydroxymethyldihydropteridine diphosphokinase: E7747_06260, E7747_11920.
(9) From the product of step 7: 6-(Hydroxymethyl)-7,8-dihydropterin => Dihydropteroate. 6-(Hydroxymethyl)-7,8-dihydropterin + 4-Aminobenzoate <=> Dihydropteroate + H2O (R03066, EC 2.5.1.15). Catalysed by dihydropteroate synthase: folP (E7747_13195).
(10) From the product of step 8: 6-Hydroxymethyl-7,8-dihydropterin diphosphate => Dihydropteroate. 6-Hydroxymethyl-7,8-dihydropterin diphosphate + 4-Aminobenzoate <=> Diphosphate + Dihydropteroate (R03067, EC 2.5.1.15). Catalysed by dihydropteroate synthase: folP.
(11) Dihydropteroate => Dihydrofolate. Reaction R02237. No gene is listed for this step.
(12) Dihydrofolate <=> Tetrahydrofolate. Tetrahydrofolate + NAD+ <=> Dihydrofolate + NADH + H+ (R00936, EC 1.5.1.3). Catalysed by dihydrofolate reductase: E7747_11880. Alternatively: Tetrahydrofolate + NADP+ <=> Dihydrofolate + NADPH + H+ (R00939, EC 1.5.1.3). Catalysed by dihydrofolate reductase: E7747_11880.

PreQ1 biosynthesis, GTP => 7-Aminomethyl-7-deazaguanine (module M00988, partly present)
(1) GTP => Formamidopyrimidine nucleoside triphosphate. Reaction R00428 (folE), as in step 1 of module M00126.
(2) Formamidopyrimidine nucleoside triphosphate => 2,5-Diaminopyrimidine nucleoside triphosphate. Reaction R05046 (folE), as in step 2 of module M00126.
(3) 2,5-Diaminopyrimidine nucleoside triphosphate => 2,5-Diamino-6-(5'-triphosphoryl-3',4'-trihydroxy-2'-oxopentyl)-amino-4-oxopyrimidine. Reaction R05048 (folE), as in step 3 of module M00126.
(4) 2,5-Diamino-6-(5'-triphosphoryl-3',4'-trihydroxy-2'-oxopentyl)-amino-4-oxopyrimidine => 7,8-Dihydroneopterin 3'-triphosphate. Reaction R04639 (folE), as in step 4 of module M00126.
(5) 7,8-Dihydroneopterin 3'-triphosphate => 6-Carboxy-5,6,7,8-tetrahydropterin. 7,8-Dihydroneopterin 3'-triphosphate + H2O <=> 6-Carboxy-5,6,7,8-tetrahydropterin + Acetaldehyde + Triphosphate (R09959, EC 4.1.2.50). Catalysed by 6-pyruvoyltetrahydropterin/6-carboxytetrahydropterin synthase: E7747_08335.
(6) 6-Carboxy-5,6,7,8-tetrahydropterin => 7-Carboxy-7-carbaguanine. Reaction R10002. No gene is listed for this step.
(7) 7-Carboxy-7-carbaguanine => 7-Cyano-7-carbaguanine. 2 ATP + Ammonia + 7-Carboxy-7-carbaguanine <=> 2 AMP + 2 Diphosphate + 7-Cyano-7-carbaguanine (R09978, EC 6.3.4.20). Catalysed by 7-cyano-7-deazaguanine synthase: queC (E7747_09835).
(8) 7-Cyano-7-carbaguanine => 7-Aminomethyl-7-carbaguanine. 7-Aminomethyl-7-carbaguanine + 2 NADP+ <=> 7-Cyano-7-carbaguanine + 2 NADPH + 2 H+ (R07605, EC 1.7.1.13). Catalysed by 7-cyano-7-deazaguanine reductase: queF (E7747_09840).

Further reactions
- GTP => 2,5-Diamino-6-(5-phospho-D-ribosylamino)pyrimidin-4(3H)-one. GTP + 4 H2O <=> Formate + 2,5-Diamino-6-(5-phospho-D-ribosylamino)pyrimidin-4(3H)-one + 2 Orthophosphate (R00425, EC 3.5.4.25). Catalysed by 3,4-dihydroxy 2-butanone 4-phosphate synthase / GTP cyclohydrolase II: E7747_08225.
- 7,8-Dihydroneopterin 3'-triphosphate => 6-Pyruvoyltetrahydropterin. 7,8-Dihydroneopterin 3'-triphosphate <=> 6-Pyruvoyltetrahydropterin + Triphosphate (R04286, EC 4.2.3.12). Catalysed by 6-pyruvoyltetrahydropterin/6-carboxytetrahydropterin synthase: E7747_08335.
- 7,8-Dihydroneopterin => 7,8-Dihydroxanthopterin. 7,8-Dihydroneopterin + Oxygen <=> 7,8-Dihydroxanthopterin + Formate + Glycolaldehyde (R11037, EC 1.13.11.81). Catalysed by 7,8-dihydroneopterin aldolase/epimerase/oxygenase: folB.
- 7,8-Dihydroneopterin <=> 7,8-Dihydromonapterin (R11073, EC 5.1.99.8). Catalysed by 7,8-dihydroneopterin aldolase/epimerase/oxygenase: folB.
- Dihydrofolate <=> Folate. Dihydrofolate + NAD+ <=> Folate + NADH + H+ (R02235, EC 1.5.1.3). Catalysed by dihydrofolate reductase: E7747_11880.
- Folate => Tetrahydrofolate. Tetrahydrofolate + 2 NAD+ <=> Folate + 2 NADH + 2 H+ (R00937, EC 1.5.1.3). Catalysed by dihydrofolate reductase: E7747_11880.
- Folate => Tetrahydrofolate. Tetrahydrofolate + 2 NADP+ <=> Folate + 2 NADPH + 2 H+ (R00940, EC 1.5.1.3). Catalysed by dihydrofolate reductase: E7747_11880.
- Dihydrofolate <=> Folate. Dihydrofolate + NADP+ <=> Folate + NADPH + H+ (R02236, EC 1.5.1.3). Catalysed by dihydrofolate reductase: E7747_11880.
- 7,8-Dihydrobiopterin => Tetrahydrobiopterin. Tetrahydrobiopterin + NADP+ <=> 7,8-Dihydrobiopterin + NADPH + H+ (R11765, EC 1.5.1.3). Catalysed by dihydrofolate reductase: E7747_11880.
